One subsystem of Path2Models BMID000000140961, a genome-scale metabolic model of Burkholderia multivorans (strain ATCC 17616 / 249): 23 reactions and 55 genes.
The model assigns no subsystems; reactions are grouped by the KEGG pathway of their KEGG reaction, so a group may be only a fragment of its pathway. Arrows are two-way because the pipeline did not curate directions.

reaction | equation | compartment | EC | gene rule | PMID
pyruvate:pyruvate acetaldehydetransferase (decarboxylating) | H(+) + 2 pyruvate ⇌ CO(2) + 2-acetyllactate | intracellular | 2.2.1.6, 4.1.3.18 | Bmul_0136 or Bmul_1013 or Bmul_1014 or Bmul_4950 or MetaCyc_GIYO_3562_MONOMER or MetaCyc_GIYO_4509_MONOMER or MetaCyc_GIYO_2248_MONOMER or MetaCyc_GIYO_2249_MONOMER or MetaCyc_GIYO_3127_MONOMER | -
2,3-Dihydroxy-3-methylbutanoate:NADP+ oxidoreductase (isomerizing) | H(+) + 2-acetyllactate + NADPH ⇌ NADP(+) + 2,3-dihydroxy-3-methylbutanoate | intracellular | 1.1.1.86 | Bmul_1015 or MetaCyc_GIYO_2247_MONOMER | -
2,3-Dihydroxy-3-methylbutanoate hydro-lyase | 2,3-dihydroxy-3-methylbutanoate ⇌ H2O + 3-methyl-2-oxobutanoate | intracellular | 4.2.1.9 | Bmul_0832 or Bmul_4452 or Bmul_4584 or MetaCyc_GIYO_3924_MONOMER or MetaCyc_GIYO_4055_MONOMER or MetaCyc_GIYO_5319_MONOMER or MetaCyc_GIYO_2424_MONOMER | -
L-Valine:2-oxoglutarate aminotransferase | 3-methyl-2-oxobutanoate + L-glutamate ⇌ L-valine zwitterion + 2-oxoglutarate | intracellular | 2.6.1.42, 2.6.1.6 | Bmul_0667 or Bmul_1418 or MetaCyc_GIYO_2591_MONOMER | -
5,10-Methylenetetrahydrofolate:3-methyl-2-oxobutanoate hydroxymethyltransferase | (6R)-5,10-methylenetetrahydrofolate + H2O + 3-methyl-2-oxobutanoate ⇌ (6S)-5,6,7,8-tetrahydrofolate + 2-dehydropantoate | intracellular | 2.1.2.11 | Bmul_2630 or MetaCyc_GIYO_608_MONOMER | -
(R)-Pantoate:NADP+ 2-oxidoreductase | H(+) + NADPH + 2-dehydropantoate ⇌ NADP(+) + (R)-pantoate | intracellular | 1.1.1.169 | Bmul_0716 or Bmul_1345 or Bmul_1688 or Bmul_3781 or Bmul_6083 or Bmul_6131 or MetaCyc_GIYO_4734_MONOMER or MetaCyc_GIYO_1553_MONOMER or MetaCyc_GIYO_1898_MONOMER or MetaCyc_GIYO_2542_MONOMER or MetaCyc_GIYO_5396_MONOMER or MetaCyc_GIYO_5442_MONOMER | -
5,6-Dihydrouracil:NADP+ oxidoreductase | H(+) + uracil + NADPH ⇌ NADP(+) + 5,6-dihydrouracil | intracellular | 1.3.1.1, 1.3.1.2 | MetaCyc_GIYO_6142_MONOMER | -
5,6-Dihydrouracil amidohydrolase | H2O + 5,6-dihydrouracil ⇌ H(+) + N-carbamoyl-beta-alaninate | intracellular | 3.5.2.2 | Bmul_5353 or MetaCyc_GIYO_6140_MONOMER | -
N-Carbamoyl-beta-alanine amidohydrolase | 2 H(+) + H2O + N-carbamoyl-beta-alaninate ⇌ CO(2) + beta-alanine zwitterion + NH4(+) | intracellular | 3.5.1.6 | - | -
(R)-Pantoate:beta-alanine ligase (AMP-forming) | H(+) + diphosphate(3-) + AMP + (R)-pantothenate ⇌ beta-alanine zwitterion + ATP + (R)-pantoate | intracellular | 6.3.2.1 | Bmul_0852 or MetaCyc_GIYO_2404_MONOMER | -
L-aspartate 1-carboxy-lyase (beta-alanine-forming) | H(+) + L-aspartate(1-) ⇌ CO(2) + beta-alanine zwitterion | intracellular | 4.1.1.11, 4.1.1.15 | Bmul_0851 or MetaCyc_GIYO_2405_MONOMER | -
Pantothenate amidohydrolase | H2O + (R)-pantothenate ⇌ beta-alanine zwitterion + (R)-pantoate | intracellular | 3.5.1.22 | Bmul_0852 | -
N-[(R)-4'-Phosphopantothenoyl]-L-cysteine carboxy-lyase | H(+) + N-[(R)-4-phosphonatopantothenoyl]-L-cysteinate ⇌ CO(2) + D-pantetheine 4'-phosphate | intracellular | 4.1.1.36 | Bmul_0781 or MetaCyc_GIYO_2477_MONOMER | -
ATP:pantothenate 4'-phosphotransferase | H(+) + D-pantetheine 4'-phosphate + ADP ⇌ pantetheine + ATP | intracellular | 2.7.1.33, 2.7.1.34 | Bmul_0399 | -
ATP:pantetheine-4'-phosphate adenylyltransferase | H(+) + ATP + D-pantetheine 4'-phosphate ⇌ diphosphate(3-) + 3'-dephospho-CoA(2-) | intracellular | 2.7.7.3 | Bmul_0494 or MetaCyc_GIYO_2759_MONOMER | -
ATP:dephospho-CoA 3'-phosphotransferase | H(+) + CoA + ADP ⇌ ATP + 3'-dephospho-CoA(2-) | intracellular | 2.7.1.24 | Bmul_2821 or MetaCyc_GIYO_417_MONOMER | -
Dephospho-CoA nucleotidohydrolase | H2O + 3'-dephospho-CoA(2-) ⇌ 2 H(+) + AMP + D-pantetheine 4'-phosphate | intracellular | 3.6.1.9 | Bmul_0494 | -
[Acyl-carrier-protein] 4'-pantetheine-phosphohydrolase | H2O + holo-[acyl-carrier protein] ⇌ apo-[acyl-carrier protein] + D-pantetheine 4'-phosphate | intracellular | 3.1.4.14 | - | -
CoA:apo-[acyl-carrier-protein] pantetheinephosphotransferase | CoA + apo-[acyl-carrier protein] ⇌ adenosine 3',5'-bisphosphate + holo-[acyl-carrier protein] | intracellular | 2.7.8.-, 2.7.8.7 | Bmul_2166 or Bmul_1096 or MetaCyc_GIYO_2159_MONOMER or MetaCyc_GIYO_1075_MONOMER | -
(R)-4'-Phosphopantothenate:L-cysteine ligase | H(+) + diphosphate(3-) + AMP + N-[(R)-4-phosphonatopantothenoyl]-L-cysteinate ⇌ ATP + (R)-4'-phosphopantothenate + L-cysteine zwitterion | intracellular | 6.3.2.5 | Bmul_0781 | -
(R)-4'-Phosphopantothenate:L-cysteine ligase | (R)-4'-phosphopantothenate + L-cysteine zwitterion + CTP(3-) ⇌ H(+) + diphosphate(3-) + CMP + N-[(R)-4-phosphonatopantothenoyl]-L-cysteinate | intracellular | 6.3.2.5 | Bmul_0781 or MetaCyc_GIYO_2477_MONOMER | -
ATP:pantothenate 4'-phosphotransferase | H(+) + N-[(R)-4-phosphonatopantothenoyl]-L-cysteinate + ADP ⇌ ATP + N-[(R)-pantothenoyl]-L-cysteinate | intracellular | 2.7.1.33 | Bmul_0399 | -
ATP:pantothenate 4'-phosphotransferase | H(+) + (R)-4'-phosphopantothenate + ADP ⇌ ATP + (R)-pantothenate | intracellular | 2.7.1.33 | Bmul_0399 or MetaCyc_GIYO_2853_MONOMER or MetaCyc_GIYO_4950_MONOMER | -

Subsystem: Pantothenate and CoA biosynthesis